Organism: Vespula vulgaris. Proteins placed by automatic annotation (unreviewed entries).

Sub-pathway: L-glutamate from 2-oxoglutarate and L-glutamine (NAD(+) route)
Step 1 of 1: glutamate synthase (NADH) (EC 1.4.1.14). Genes: HZH66_012549 (A0A834JC17)
  2 L-glutamate + NAD(+) = L-glutamine + 2-oxoglutarate + NADH + H(+) [RHEA:13753]

Pathway: L-glutamate biosynthesis via GLT pathway (amino-acid biosynthesis) in Vespula vulgaris.
